# RNA biosynthesis > DNA-dependent RNA polymerase (Pol) complexes > Pol V catalytic components > subunit 2

Organism: Daucus carota
Source: MapMan bin assignment (PLAZA 5.0)

Genes assigned to this bin (2):
- DCAR_003109
- DCAR_009948

Identifier: 15.1.5.2
Parent bin: RNA biosynthesis > DNA-dependent RNA polymerase (Pol) complexes > Pol V catalytic components
